Organism: Trichoderma harzianum CBS 226.95. Proteins placed by automatic annotation (unreviewed entries).

Sub-pathway: (S)-3-hydroxy-3-methylglutaryl-CoA from 3-isovaleryl-CoA
Step 2 of 3: methylcrotonoyl-CoA carboxylase (EC 6.4.1.4). Genes: M431DRAFT_96521 (A0A2T3ZY22)
  3-methylbut-2-enoyl-CoA + hydrogencarbonate + ATP = 3-methyl-(2E)-glutaconyl-CoA + ADP + phosphate + H(+) [RHEA:13589]

Pathway: L-leucine degradation (amino-acid degradation) in Trichoderma harzianum CBS 226.95.
